Organism: Cucumis melo. Proteins placed by automatic annotation (unreviewed entries).

Member: protochlorophyllide reductase (EC 1.3.1.33). Genes: LOC103490507 (A0A1S3BIQ2), LOC103493499 (A0A1S3BTV8)
  chlorophyllide a + NADP(+) = protochlorophyllide a + NADPH + H(+) [RHEA:11132]
Member: magnesium chelatase (EC 6.6.1.1). Genes: LOC103484469 (A0A1S3AZJ5), LOC103491485 (A0A1S3BN86)
  protoporphyrin IX + Mg(2+) + ATP + H2O = Mg-protoporphyrin IX + ADP + phosphate + 3 H(+) [RHEA:13961]
Member: glutamate-1-semialdehyde 2,1-aminomutase (EC 5.4.3.8). Genes: LOC103495361 (A0A1S3C0V8)
  (S)-4-amino-5-oxopentanoate = 5-aminolevulinate [RHEA:14265]
Member: magnesium-protoporphyrin IX monomethyl ester (oxidative) cyclase (EC 1.14.13.81). Genes: LOC103502893 (A0A1S3CNU0)
  Mg-protoporphyrin IX 13-monomethyl ester + 3 NADPH + 3 O2 + 2 H(+) = 3,8-divinyl protochlorophyllide a + 3 NADP(+) + 5 H2O [RHEA:33235]
Member: 3,8-divinyl protochlorophyllide a 8-vinyl-reductase (NADPH) (EC 1.3.1.75). Genes: LOC103483795 (A0A1S3AXA0)
  protochlorophyllide a + NADP(+) = 3,8-divinyl protochlorophyllide a + NADPH + H(+) [RHEA:48884]
Other members. Genes: LOC103485883 (A0A1S3B4E2), LOC103487224 (A0A1S3B9E9)

Pathway: chlorophyll biosynthesis (porphyrin-containing compound metabolism) in Cucumis melo.
